# Proximal tubule bicarbonate reclamation - Camelus bactrianus (Bactrian camel)
KEGG pathway cbai04964
Organism: Camelus bactrianus (Bactrian camel) (Eukaryotes > Animals > Mammals > Artiodactyla)
Genes are placed on KEGG's reference pathway by orthology. The organism may not use every step.
Class: Organismal Systems > Excretory system

Genes
MDH1 (105066546): malate dehydrogenase, cytoplasmic [K00025; EC 1.1.1.37]
GLUD1 (105068010): glutamate dehydrogenase 1, mitochondrial [K00261; EC 1.4.1.3]
GLS (105063981): glutaminase kidney isoform, mitochondrial isoform X1 [K01425; EC 3.5.1.2]
GLS2 (105075879): glutaminase liver isoform, mitochondrial isoform X1 [K01425; EC 3.5.1.2]
ATP1A3 (105062463): sodium/potassium-transporting ATPase subunit alpha-3 isoform X1 [K01539; EC 7.2.2.13]
105069515: sodium/potassium-transporting ATPase subunit alpha-2 isoform X1 [K01539; EC 7.2.2.13]
105069516: sodium/potassium-transporting ATPase subunit alpha-4 [K01539; EC 7.2.2.13]
ATP1A1 (105079466): sodium/potassium-transporting ATPase subunit alpha-1 [K01539; EC 7.2.2.13]
ATP1B3 (105066824): sodium/potassium-transporting ATPase subunit beta-3 [K01540]
ATP1B1 (105068071): sodium/potassium-transporting ATPase subunit beta-1 [K01540]
ATP1B4 (105075952): protein ATP1B4 isoform X1 [K01540]
ATP1B2 (105077514): sodium/potassium-transporting ATPase subunit beta-2 [K01540]
PCK2 (105068796): phosphoenolpyruvate carboxykinase [GTP], mitochondrial [K01596; EC 4.1.1.32]
PCK1 (105071815): phosphoenolpyruvate carboxykinase, cytosolic [GTP] [K01596; EC 4.1.1.32]
AQP1 (105082122): aquaporin-1 [K09864]
SLC9A3 (105081244): LOW QUALITY PROTEIN: sodium/hydrogen exchanger 3 [K12040]
SLC4A4 (105080396): electrogenic sodium bicarbonate cotransporter 1 isoform X1 [K13575]
SLC38A3 (105080235): sodium-coupled neutral amino acid transporter 3 isoform X1 [K13576]
SLC25A10 (105065558): mitochondrial dicarboxylate carrier [K13577]
CA2 (105066579): carbonic anhydrase 2 [K18245; EC 4.2.1.1]
CA4 (105065829): carbonic anhydrase 4 [K18246; EC 4.2.1.1]
